Pentose and glucuronate interconversions - Corynebacterium humireducens
KEGG pathway chm00040
Organism: Corynebacterium humireducens (Prokaryotes > Bacteria > Actinomycetota > Corynebacterium)
Projected from a reference pathway through KEGG orthologs, so not all of it need apply to this organism.
Class: Metabolism > Carbohydrate metabolism

Reactions:
- UDP-glucose <=> UDP-glucuronate. UDP-glucose + H2O + 2 NAD+ <=> UDP-glucuronate + 2 NADH + 2 H+ (R00286, EC 1.1.1.22). Catalysed by UDPglucose 6-dehydrogenase: B842_11895.
- D-Glucose 1-phosphate => UDP-glucose. UTP + D-Glucose 1-phosphate <=> Diphosphate + UDP-glucose (R00289, EC 2.7.7.9). Catalysed by UTP--glucose-1-phosphate uridylyltransferase: B842_03875.
- D-Ribulose 5-phosphate <=> D-Xylulose 5-phosphate (R01529, EC 5.1.3.1). Catalysed by ribulose-phosphate 3-epimerase: B842_07085.
